Path2Models BMID000000141866: Reactions with no subsystem
Organism: Pyrobaculum sp. 1860
14 reactions and 39 genes.

- AH2 + fumarate(2-) ⇌ succinate(2-) + an oxidized electron acceptor in the intracellular. succinate:acceptor oxidoreductase (EC 1.3.99.1), encoded by P186_RS03355 [P186_0716] or P186_RS03360 [P186_0717] or P186_RS10335 [P186_2214] or P186_RS10340 [P186_2215] or P186_RS10345 [P186_2216]. KEGG R00412.
- H(+) + thioredoxin + trioxidosulfanidosulfate(1-) + O-acetyl-L-serine zwitterion ⇌ thioredoxin disulfide + acetate + L-cysteine zwitterion + HSO(3)(-) in the intracellular. O3-acetyl-L-serine:thiosulfate 2-amino-2-carboxyethyltransferase (reducing, L-cysteine-forming) (EC 2.5.1.47, 2.5.1.49, 4.2.99.8), encoded by P186_RS11540 [P186_2463]. KEGG R04859.
- citrate ⇌ acetate + oxaloacetate in the intracellular. citrate oxaloacetate-lyase (forming acetate from the pro-S carboxymethyl group of citrate) (EC 4.1.3.6), encoded by P186_RS00225 [P186_0046] or P186_RS03315 [P186_0708]. KEGG R00362.
- pyruvate + 2-Hydroxyethyl-ThPP ⇌ H(+) + 2-acetyllactate + Thiamine diphosphate in the intracellular. 2-Acetolactate pyruvate-lyase (carboxylating) (EC 2.2.1.6), encoded by ilvB [P186_1310] or P186_RS06085 [P186_1311] or P186_RS09865 [P186_2119]. KEGG R03050, R04672.
- isocitrate(3-) ⇌ citrate in the intracellular. citrate hydroxymutase (EC 4.2.1.3), encoded by acnA [P186_2759]. KEGG R01324.
- 2 H(+) + 2-oxoglutarate + Enzyme N6-(lipoyl)lysine ⇌ CO(2) + [Dihydrolipoyllysine-residue succinyltransferase] S-succinyldihydrolipoyllysine in the intracellular. 2-oxoglutarate:[dihydrolipoyllysine-residue succinyltransferase]-lipoyllysine 2-oxidoreductase (decarboxylating, acceptor-succinylating) (EC 1.2.4.2), encoded by lpdA [P186_1854] or P186_RS11165 [P186_2388] or P186_RS11170 [P186_2389] or P186_RS13370 [P186_2855] or P186_RS13375 [P186_2856]. KEGG R01700.
- CoA + pyruvate + NAD(+) ⇌ NADH(2-) + CO(2) + acetyl-CoA(4-) in the intracellular. pyruvate:NAD+ 2-oxidoreductase (CoA-acetylating) (EC 1.2.1.-, 1.2.1.51, 1.2.4.1, 1.8.1.4, 2.3.1.12), encoded by P186_RS06150 [P186_1326] or P186_RS06155 [P186_1327] or P186_RS06160 [P186_1328] or porB [P186_1329] or P186_RS08655 [P186_1851] or P186_RS08665 [P186_1853] or lpdA [P186_1854] or P186_RS09935 [P186_2132] or P186_RS09940 [P186_2133] or P186_RS09945 [P186_2134] or P186_RS11470 [P186_2450] or P186_RS11475 [P186_2451] or P186_RS11480 [P186_2452] or porB [P186_2453]. KEGG R00209.
- 5,6,7,8-tetrahydrosarcinapterin + acetyl-CoA(4-) ⇌ 5-methyltetrahydrosarcinapterin(4-) + CoA + carbon monoxide(1+) in the intracellular. Tetrahydrosarcinapterin + Acetyl-CoA <=> 5-Methyl-H4SPT + CoA + CO (EC 2.3.1.-), encoded by P186_RS00880 [P186_0191] or P186_RS00885 [P186_0192]. KEGG R10219.
- CoA + 2-oxoglutarate + NAD(+) ⇌ NADH(2-) + CO(2) + succinyl-CoA(5-) in the intracellular. 2-Oxoglutarate dehydrogenase complex (EC 1.2.1.52, 1.2.4.2, 1.8.1.4, 2.3.1.61), encoded by lpdA [P186_1854] or P186_RS11165 [P186_2388] or P186_RS11170 [P186_2389] or P186_RS13370 [P186_2855] or P186_RS13375 [P186_2856]. KEGG R08549.
- H(+) + formate ⇌ CO(2) + H2 in the intracellular. R09094, encoded by P186_RS07710 [P186_1645] or P186_RS07715 [P186_1646] or P186_RS07720 [P186_1647] or P186_RS12740 [P186_2717]. KEGG R09094.
- NAD(+) + (2R,3S)-3-isopropylmalate(2-) ⇌ NADH(2-) + CO(2) + 4-methyl-2-oxopentanoate in the intracellular. RXN-13158.c (EC 1.1.1.85), encoded by P186_RS01085 [P186_0236]. KEGG R10052.
- 3 H(+) + 2 NADH(2-) + L-histidine zwitterion ⇌ L-histidinol(1+) + H2O + 2 NAD(+) in the intracellular. L-Histidinol:NAD+ oxidoreductase (EC 1.1.1.23), encoded by hisD [P186_2421]. KEGG R01158.
- (2S)-2-isopropylmalate(2-) ⇌ (2R,3S)-3-isopropylmalate(2-) in the intracellular. 3-isopropylmalate dehydratase (EC 4.2.1.33), encoded by P186_RS01030 [P186_0223] or P186_RS01075 [P186_0234]. KEGG R10170.
- glycine + L-tyrosine zwitterion + L-aspartate(1-) + L-lysinium(1+) + L-threonine zwitterion + L-isoleucine zwitterion + L-leucine zwitterion + L-valine zwitterion + L-argininium(1+) + L-asparagine zwitterion + glutamate(1-) + L-glutamine zwitterion + L-proline + L-histidine zwitterion + L-alanine zwitterion + L-serine + L-cysteine zwitterion + L-methionine zwitterion + L-phenylalanine + L-tryptophan zwitterion + AMP + GMP(3-) + CMP + UMP(2-) + dAMP + dGMP(2-) + dCMP(2-) + dTMP + glycogen + ATP → ADP + phosphate + biomass in the biomass. BIOMASS_REACTION, no gene assigned.

Genes: P186_RS03355, P186_RS03360, P186_RS10335, P186_RS10340, P186_RS10345, P186_RS11540, ilvB, P186_RS06085, P186_RS09865, acnA, P186_RS06150, P186_RS06155, P186_RS06160, porB, P186_RS08655, P186_RS08665, lpdA, P186_RS09935, P186_RS09940, P186_RS09945, P186_RS11470, P186_RS11475, P186_RS11480, P186_RS11165, P186_RS11170, P186_RS13370, P186_RS13375, P186_RS00225, P186_RS03315, P186_RS00880, P186_RS00885, P186_RS07710, P186_RS07715, P186_RS07720, P186_RS12740, P186_RS01085, P186_RS01030, P186_RS01075, hisD